Organism: Actinoplanes friuliensis DSM 7358. Proteins placed by automatic annotation (unreviewed entries).

Sub-pathway: UDP from UMP (UMPK route)
Step 1 of 1: UMP kinase (EC 2.7.4.22). Genes: pyrH (AFR_36210, U5W8G2)
  UMP + ATP = UDP + ADP [RHEA:24400]

Sub-pathway: CTP from UDP
Step 2 of 2: CTP synthase (glutamine hydrolyzing) (EC 6.3.4.2). Genes: pyrG (AFR_29895, U5W8D6)
  UTP + L-glutamine + ATP + H2O = CTP + L-glutamate + ADP + phosphate + 2 H(+) [RHEA:26426]
  UTP + NH4(+) + ATP = CTP + ADP + phosphate + 2 H(+) [RHEA:16597]
  L-glutamine + H2O = L-glutamate + NH4(+) [RHEA:15889]

Pathway: CTP biosynthesis via de novo pathway (pyrimidine metabolism) in Actinoplanes friuliensis DSM 7358.
